DNA replication in Rubrobacter xylanophilus

Class: Genetic information processing. Proteins placed by automatic annotation (unreviewed entries).

Member: ribonucleoside-diphosphate reductase (EC 1.17.4.1). Genes: nrdJ (RxyAA322_20200, A0A510HJH9)
  a 2'-deoxyribonucleoside 5'-diphosphate + [thioredoxin]-disulfide + H2O = a ribonucleoside 5'-diphosphate + [thioredoxin]-dithiol [RHEA:23252]
